A KEGG organism pathway
Organism: Hyaena hyaena (striped hyena) (Eukaryotes > Animals > Mammals > Carnivora)
The steps and any description are KEGG's general ones. This genome's genes are matched to them by orthology.

[Interactions and regulation (reference wiring, genes placed by orthology)]
  beta-D-Fructose 2,6-bisphosphate activates PFKM/PFKL/120237190 [pfkA].
  beta-D-Fructose 2,6-bisphosphate inhibits FBP1/FBP2.
  HNF4A induces expression of G6PC3/G6PC1/G6PC2 and PCK1/PCK2.
  LEP activates LEPR.
  MAP3K7 activates PRKAA2 group (PRKAA2, PRKAA1, PRKAB2, PRKAB1, PRKAG1, PRKAG2, PRKAG3, 120224384 [PRKAB]) by phosphorylation.
  PRKAA2 group inhibits ELAVL1.
  PRKAA2 group activates PFKFB1 group (PFKFB1, PFKFB2, PFKFB3, PFKFB4), EEF2K, PPARGC1A, MLYCD and the complex of TSC1 + TSC2 by phosphorylation.
  PRKAA2 group inhibits CRTC2, GYS2/GYS1, LIPE, HMGCR/120226596 [HMGCR], ACACB, ACACA, MTOR/RPTOR/AKT1S1, TBC1D1 and 120224616 [CFTR] by phosphorylation.
  PRKAA2 group indirectly activates CD36.
  PRKAA2 group indirectly inhibits SREBF1.
  CRTC2 induces expression of PCK1/PCK2 and PPARGC1A.
  EEF2K inhibits EEF2.
  ELAVL1 activates CCND1 and CCNA2/CCNA1.
  PPARGC1A changes state to PPARGC1A.
  PPARGC1A induces expression of SLC2A4.
  TBC1D1 inhibits RAB2A group (RAB2A, RAB8A, RAB10, RAB11B, RAB14).
  RAB2A group activates SLC2A4.
  SREBF1 induces expression of FASN, ACACA and SCD/SCD5.
  The complex of TSC1 + TSC2 inhibits RHEB.
  RHEB activates MTOR/RPTOR/AKT1S1.
  MTOR/RPTOR/AKT1S1 activates RPS6KB2/RPS6KB1 and PPARG.
  MTOR/RPTOR/AKT1S1 inhibits EIF4EBP1 and ULK1.
  CREB1 group (CREB1, CREB3, CREB3L4, CREB3L1, CREB3L2, CREB3L3, CREB5) binds CRTC2.
  ADIPOQ activates ADIPOR1/ADIPOR2.
  ADIPOR1/ADIPOR2 indirectly activates Calcium cation.
  Calcium cation activates CAMKK2.
  CAMKK2 activates PRKAA2 group by phosphorylation.
  ADRA1A indirectly activates PRKAA2 group.
  The complex of STRADA/STRADB + CAB39/CAB39L + STK11 activates PRKAA2 group by phosphorylation.
  NAD+ activates SIRT1.
  FOXO1/FOXO3 changes state to FOXO1/FOXO3.
  CIDEA inhibits PRKAA2 group.
  Malonyl-CoA inhibits CPT1A/CPT1B/CPT1C.
  IGF1 activates IGF1R.
  IGF1R activates IRS1 group (IRS1, IRS2, IRS4, 120223687 [IRS3]).
  IRS1 group activates PIK3CB group (PIK3CB, PIK3CD, PIK3CA, PIK3R1, PIK3R2, 120247089 [PIK3R1_2_3]).
  PIK3CB group activates Phosphatidylinositol-3,4,5-trisphosphate.
  Phosphatidylinositol-3,4,5-trisphosphate activates PDPK1.
  PDPK1 activates AKT3/AKT2/AKT1 by phosphorylation.
  AKT3/AKT2/AKT1 inhibits the complex of TSC1 + TSC2.
  INS activates INSR.
  INSR activates IRS1 group.

[Genes]
  120226596: hydroxymethylglutaryl-CoA reductase (NADPH) [K00021; EC 1.1.1.34]
  HMGCR (120240725): hydroxymethylglutaryl-CoA reductase (NADPH) [K00021; EC 1.1.1.34]
  SCD (120243192): stearoyl-CoA desaturase (Delta-9 desaturase) [K00507; EC 1.14.19.1]
  SCD5 (120246468): stearoyl-CoA desaturase (Delta-9 desaturase) [K00507; EC 1.14.19.1]
  FASN (120228300): fatty acid synthase [K00665; EC 2.3.1.85]
  GYS2 (120236006): glycogen synthase [K00693; EC 2.4.1.11]
  GYS1 (120242839): glycogen synthase [K00693; EC 2.4.1.11]
  120237190: ATP-dependent 6-phosphofructokinase, platelet type [K00850; EC 2.7.1.11]
  PFKM (120239025): ATP-dependent 6-phosphofructokinase, muscle type isoform X1 [K00850; EC 2.7.1.11]
  PFKL (120240657): ATP-dependent 6-phosphofructokinase, liver type [K00850; EC 2.7.1.11]
  PIK3CB (120220979): phosphatidylinositol 4,5-bisphosphate 3-kinase catalytic subunit beta isoform [K00922; EC 2.7.1.153]
  PIK3CD (120233608): phosphatidylinositol 4,5-bisphosphate 3-kinase catalytic subunit delta isoform isoform X1 [K00922; EC 2.7.1.153]
  PIK3CA (120246696): phosphatidylinositol 4,5-bisphosphate 3-kinase catalytic subunit alpha isoform [K00922; EC 2.7.1.153]
  G6PC3 (120222887): glucose-6-phosphatase 3 [K01084; EC 3.1.3.9]
  G6PC1 (120226088): glucose-6-phosphatase [K01084; EC 3.1.3.9]
  G6PC2 (120242838): glucose-6-phosphatase 2 isoform X1 [K01084; EC 3.1.3.9]
  PFKFB3 (120237187): 6-phosphofructo-2-kinase / fructose-2,6-biphosphatase 3 [K01103; EC 2.7.1.105, 3.1.3.46]
  MLYCD (120227985): malonyl-CoA decarboxylase, mitochondrial [K01578; EC 4.1.1.9]
  PCK1 (120234850): phosphoenolpyruvate carboxykinase, cytosolic [GTP] [K01596; EC 4.1.1.32]
  PCK2 (120247034): phosphoenolpyruvate carboxykinase [GTP], mitochondrial isoform X1 [K01596; EC 4.1.1.32]
  ACACB (120237339): acetyl-CoA carboxylase / biotin carboxylase 2 [K01946; EC 6.4.1.2, 6.3.4.14, 2.1.3.15]
  PIK3R1 (120219997): phosphatidylinositol 3-kinase regulatory subunit alpha isoform X1 [K02649]
  PIK3R2 (120239233): phosphatidylinositol 3-kinase regulatory subunit beta [K02649]
  120247089: phosphoinositide-3-kinase regulatory subunit alpha/beta/delta [K02649]
  EEF2 (120242072): elongation factor 2 [K03234]
  PPP2R1A (120222367): serine/threonine-protein phosphatase 2A 65 kDa regulatory subunit A alpha isoform [K03456]
  PPP2R1B (120229915): serine/threonine-protein phosphatase 2A 65 kDa regulatory subunit A beta isoform isoform X1 [K03456]
  FBP1 (120226504): fructose-1,6-bisphosphatase 1 [K03841; EC 3.1.3.11]
  FBP2 (120226505): fructose-1,6-bisphosphatase isozyme 2 [K03841; EC 3.1.3.11]
  ADRA1A (120244096): alpha-1A adrenergic receptor [K04135]
  120221673: uncharacterized protein LOC120221673 [K04354]
  PPP2R2C (120231861): protein phosphatase 2, regulatory subunit B, gamma [K04354]
  PPP2R2A (120244090): serine/threonine-protein phosphatase 2A 55 kDa regulatory subunit B alpha isoform isoform X1 [K04354]
  PPP2R2D (120245371): LOW QUALITY PROTEIN: serine/threonine-protein phosphatase 2A 55 kDa regulatory subunit B delta isoform [K04354]
  120248361: serine/threonine-protein phosphatase 2A 55 kDa regulatory subunit B beta isoform [K04354]
  PPP2CB (120223033): serine/threonine-protein phosphatase 2A catalytic subunit beta isoform [K04382; EC 3.1.3.16]
  PPP2CA (120238508): serine/threonine-protein phosphatase 2A catalytic subunit alpha isoform [K04382; EC 3.1.3.16]
  MAP3K7 (120231881): mitogen-activated protein kinase kinase kinase 7 isoform X1 [K04427; EC 2.7.11.25]
  AKT3 (120235277): RAC-gamma serine/threonine-protein kinase [K04456; EC 2.7.11.1]
  AKT2 (120244696): RAC-beta serine/threonine-protein kinase [K04456; EC 2.7.11.1]
  AKT1 (120247774): RAC-alpha serine/threonine-protein kinase [K04456; EC 2.7.11.1]
  CCND1 (120233874): G1/S-specific cyclin-D1 [K04503]
  INS (120226896): insulin [K04526]
  INSR (120244875): insulin receptor isoform X1 [K04527; EC 2.7.10.1]
  RPS6KB2 (120233932): ribosomal protein S6 kinase beta-2 isoform X1 [K04688; EC 2.7.11.1]
  RPS6KB1 (120241926): ribosomal protein S6 kinase beta-1 isoform X1 [K04688; EC 2.7.11.1]
  120224616: cystic fibrosis transmembrane conductance regulator [K05031; EC 5.6.1.6]
  LEPR (120232635): leptin receptor isoform X1 [K05062]
  IGF1R (120233674): insulin-like growth factor 1 receptor isoform X1 [K05087; EC 2.7.10.1]
  LEP (120239490): leptin [K05424]
  IGF1 (120245431): insulin-like growth factor I isoform X1 [K05459]
  CREB1 (120220409): cyclic AMP-responsive element-binding protein 1 isoform X1 [K05870]
  CD36 (120245416): platelet glycoprotein 4 [K06259]
  PDPK1 (120241500): 3-phosphoinositide-dependent protein kinase 1 [K06276; EC 2.7.11.1]
  CCNA2 (120238030): cyclin-A2 [K06627]
  CCNA1 (120245010): cyclin-A1 [K06627]
  IRS2 (120228369): insulin receptor substrate 2 [K07187]
  LIPE (120243020): hormone-sensitive lipase [K07188; EC 3.1.1.79]
  SLC2A4 (120231407): MFS transporter, SP family, solute carrier family 2 (facilitated glucose transporter), member 4 [K07191]
  SREBF1 (120228797): sterol regulatory element-binding transcription factor 1 [K07197]
  PRKAA2 (120236224): 5'-AMP-activated protein kinase catalytic subunit alpha-2 [K07198; EC 2.7.11.31]
  PRKAA1 (120239782): 5'-AMP-activated protein kinase catalytic subunit alpha-1 isoform X1 [K07198; EC 2.7.11.31]
  120224384: LOW QUALITY PROTEIN: 5'-AMP-activated protein kinase subunit beta-1-like [K07199]
  PRKAB2 (120225881): 5'-AMP-activated protein kinase subunit beta-2 isoform X1 [K07199]
  PRKAB1 (120242646): 5'-AMP-activated protein kinase subunit beta-1 [K07199]
  PRKAG1 (120223005): 5'-AMP-activated protein kinase subunit gamma-1 isoform X1 [K07200]
  PRKAG2 (120230933): 5'-AMP-activated protein kinase subunit gamma-2 isoform X1 [K07200]
  PRKAG3 (120232431): 5'-AMP-activated protein kinase subunit gamma-3 isoform X1 [K07200]
  FOXO1 (120234298): forkhead box protein O1 [K07201]
  PPARGC1A (120241129): alpha peroxisome proliferator-activated receptor gamma coactivator 1-alpha [K07202]
  MTOR (120233604): serine/threonine-protein kinase mTOR [K07203; EC 2.7.11.1]
  RPTOR (120228136): regulatory associated protein of mTOR [K07204]
  EIF4EBP1 (120238652): eukaryotic translation initiation factor 4E-binding protein 1 [K07205]
  TSC1 (120230192): hamartin isoform X1 [K07206]
  TSC2 (120241477): tuberin isoform X1 [K07207]
  RHEB (120230931): GTP-binding protein Rheb [K07208]
  HNF4A (120242642): hepatocyte nuclear factor 4-alpha isoform X1 [K07292]
  ADIPOQ (120238116): adiponectin [K07296]
  ADIPOR1 (120228893): adiponectin receptor [K07297]
  ADIPOR2 (120234466): adiponectin receptor [K07297]
  STK11 (120242405): serine/threonine-protein kinase 11 [K07298; EC 2.7.11.1]
  CAMKK2 (120235137): calcium/calmodulin-dependent protein kinase kinase 2 [K07359; EC 2.7.11.17]
  RAB2A (120243100): ras-related protein Rab-2A [K07877]
  RAB14 (120233416): ras-related protein Rab-14 [K07881]
  RAB8A (120239195): ras-related protein Rab-8A [K07901]
  RAB10 (120235828): ras-related protein Rab-10 [K07903]
  RAB11B (120244869): ras-related protein Rab-11B [K07905]
  STRADA (120234204): STE20-related kinase adapter protein alpha [K08271]
  CAB39 (120233378): calcium binding protein 39 [K08272]
  CAB39L (120245217): calcium binding protein 39 [K08272]
  EEF2K (120233238): elongation factor 2 kinase [K08292; EC 2.7.11.20]
  PPARG (120231290): peroxisome proliferator-activated receptor gamma isoform X1 [K08530]
  CPT1A (120233896): carnitine O-palmitoyltransferase 1, liver isoform [K08765; EC 2.3.1.21]
  CREB5 (120230339): cyclic AMP-responsive element-binding protein 5 isoform X1 [K09047]
  CREB3 (120221289): cyclic AMP-responsive element-binding protein 3 isoform X1 [K09048]
  CREB3L4 (120221513): cyclic AMP-responsive element-binding protein 3-like protein 4 isoform X1 [K09048]
  CREB3L1 (120228497): cyclic AMP-responsive element-binding protein 3-like protein 1 [K09048]
  CREB3L2 (120232978): cyclic AMP-responsive element-binding protein 3-like protein 2 [K09048]
  CREB3L3 (120242085): cyclic AMP-responsive element-binding protein 3-like protein 3 [K09048]
  FOXO3 (120235194): forkhead box protein O3 [K09408]
  ACACA (120248107): acetyl-CoA carboxylase / biotin carboxylase 1 [K11262; EC 6.4.1.2, 6.3.4.14, 2.1.3.15]
  SIRT1 (120232500): NAD-dependent protein deacetylase sirtuin-1 isoform X1 [K11411; EC 2.3.1.286]
  PPP2R3B (120240557): serine/threonine-protein phosphatase 2A regulatory subunit B'' subunit beta isoform X1 [K11583]
  PPP2R3A (120248228): serine/threonine-protein phosphatase 2A regulatory subunit B'' subunit alpha [K11583]
  PPP2R3C (120248601): serine/threonine-protein phosphatase 2A regulatory subunit B'' subunit gamma isoform X1 [K11583]
  PPP2R5A (120230498): serine/threonine-protein phosphatase 2A 56 kDa regulatory subunit alpha isoform isoform X1 [K11584]
  PPP2R5D (120231211): serine/threonine-protein phosphatase 2A 56 kDa regulatory subunit delta isoform isoform X1 [K11584]
  PPP2R5E (120238408): serine/threonine-protein phosphatase 2A 56 kDa regulatory subunit epsilon isoform isoform X1 [K11584]
  PPP2R5B (120240155): serine/threonine-protein phosphatase 2A 56 kDa regulatory subunit beta isoform [K11584]
  PPP2R5C (120244579): serine/threonine-protein phosphatase 2A 56 kDa regulatory subunit gamma isoform isoform X1 [K11584]
  ELAVL1 (120244818): ELAV-like protein 1 [K13088]
  IRS1 (120249142): insulin receptor substrate 1 [K16172]
  AKT1S1 (120240444): proline-rich AKT1 substrate 1 [K16184]
  CRTC2 (120221507): CREB-regulated transcription coactivator 2 [K16333]
  120223687: insulin receptor substrate 3 [K17445]
  IRS4 (120232651): insulin receptor substrate 4 [K17446]
  STRADB (120220676): STE20-related kinase adapter protein beta [K17532]
  TBC1D1 (120228554): TBC1 domain family member 1 [K18341]
  PFKFB1 (120226644): 6-phosphofructo-2-kinase / fructose-2,6-biphosphatase 1 [K19028; EC 2.7.1.105, 3.1.3.46]
  PFKFB2 (120245588): 6-phosphofructo-2-kinase/fructose-2, 6-bisphosphatase 2 isoform X1 [K19029; EC 2.7.1.105, 3.1.3.46]
  PFKFB4 (120229345): 6-phosphofructo-2-kinase / fructose-2,6-biphosphatase 4 [K19030; EC 2.7.1.105, 3.1.3.46]
  CPT1B (120234612): carnitine O-palmitoyltransferase 1, muscle isoform [K19523; EC 2.3.1.21]
  CPT1C (120243977): carnitine O-palmitoyltransferase 1, brain isoform [K19524; EC 2.3.1.21]
  ULK1 (120223258): serine/threonine-protein kinase ULK1 [K21357; EC 2.7.11.1]
  CIDEA (120220207): cell death activator CIDE-A [K25893]

This pathway is AMPK signaling pathway - Hyaena hyaena (striped hyena).
KEGG pathway hhv04152
Class: Environmental Information Processing > Signal transduction
